Organism: Micromonospora eburnea. Proteins placed by automatic annotation (unreviewed entries).

Member: trehalose-phosphatase (EC 3.1.3.12). Genes: GA0070604_0774 (A0A1C6TTF1)
  alpha,alpha-trehalose 6-phosphate + H2O = alpha,alpha-trehalose + phosphate [RHEA:23420]

Pathway: trehalose biosynthesis (glycan biosynthesis) in Micromonospora eburnea.
